MapMan bin: Protein homeostasis > ubiquitin-proteasome system > ubiquitin-fold protein deconjugation > ubiquitin deconjugation > UBP deubiquitinase activities > deubiquitinase (UBP24)
Species: Anthoceros agrestis
Database: MapMan bin assignment (PLAZA 5.0)
Identifier: 19.2.3.1.1.9
Parent bin: Protein homeostasis > ubiquitin-proteasome system > ubiquitin-fold protein deconjugation > ubiquitin deconjugation > UBP deubiquitinase activities

Genes assigned to this bin (1):
- AagrBONN_evm.TU.Sc2ySwM_344.2031
